# Sulfur metabolism - Varroa jacobsoni
KEGG pathway vja00920
Organism: Varroa jacobsoni (Eukaryotes > Animals > other Arthropods > Chelicerates)
Projected from a reference pathway through KEGG orthologs, so not all of it need apply to this organism.
Class: Metabolism > Energy metabolism

Reactions
Sulfate <=> Adenylyl sulfate. ATP + Sulfate <=> Diphosphate + Adenylyl sulfate (R00529, EC 2.7.7.4). Catalysed by 3'-phosphoadenosine 5'-phosphosulfate synthase: Papss (111263909).
Adenylyl sulfate => 3'-Phosphoadenylyl sulfate. ATP + Adenylyl sulfate <=> ADP + 3'-Phosphoadenylyl sulfate (R00509, EC 2.7.1.25). Catalysed by 3'-phosphoadenosine 5'-phosphosulfate synthase: Papss.
3'-Phosphoadenylyl sulfate => Adenylyl sulfate. 3'-Phosphoadenylyl sulfate + H2O <=> Adenylyl sulfate + Orthophosphate (R00508, EC 3.1.3.7). Catalysed by 3'(2'), 5'-bisphosphate nucleotidase: 111271814, 111265540; Golgi-resident PAP phosphatase: 111272803.
Sulfite => Sulfate. Sulfite + Oxygen + H2O <=> Sulfate + Hydrogen peroxide (R00533, EC 1.8.3.1). Catalysed by sulfite oxidase: shop (111273906).
Hydrogen sulfide => S-Sulfanylglutathione. Hydrogen sulfide + Glutathione + Quinone <=> S-Sulfanylglutathione + Hydroquinone (R11929, EC 1.8.5.8). Catalysed by eukaryotic sulfide quinone oxidoreductase: Sqor (111263539).
S-Sulfanylglutathione => Sulfite. S-Sulfanylglutathione + Oxygen + H2O <=> Glutathione + Sulfite (R08678, EC 1.13.11.18). Catalysed by sulfur dioxygenase: 111263892.
Methanethiol => Hydrogen sulfide. Methanethiol + Oxygen + H2O <=> Hydrogen sulfide + Formaldehyde + Hydrogen peroxide (R01851, EC 1.8.3.4). Catalysed by methanethiol oxidase: 111265966.

Other genes on the map
111273354: LOW QUALITY PROTEIN: uncharacterized protein LOC111273354 [K02045; EC 7.3.2.3]
111273548: uncharacterized protein LOC111273548 [K02045; EC 7.3.2.3]
111266489: LOW QUALITY PROTEIN: uncharacterized protein LOC111266489 [K02045; EC 7.3.2.3]
